Starch and sucrose metabolism - Segatella hominis
KEGG pathway shoi00500
Organism: Segatella hominis (Prokaryotes > Bacteria > Bacteroidota > Segatella)
Genes are placed on KEGG's reference pathway by orthology. The organism may not use every step.
Only part of this genome's gene assignments is listed here.
Class: Metabolism > Carbohydrate metabolism

Glycogen degradation, glycogen => glucose-6P (module M00855, complete in this genome)
(1) Starch => D-Glucose 1-phosphate. Starch + Orthophosphate <=> Amylose + D-Glucose 1-phosphate (R02111, EC 2.4.1.1). Catalysed by glycogen phosphorylase: glgP (KUA50_006135); 4-alpha-glucanotransferase: KUA50_009935; pullulanase: pulA (KUA50_009925).
(2) D-Glucose 1-phosphate <=> D-Glucose 6-phosphate (R08639, EC 5.4.2.2). Catalysed by phosphoglucomutase: KUA50_006480.

Further reactions
* UDP-glucose => Amylose. UDP-glucose + Amylose <=> UDP + Amylose (R00292, EC 2.4.1.11). Catalysed by glycogen synthase: KUA50_001595.
* Cellobiose => D-Glucose. Cellobiose + H2O <=> 2 D-Glucose (R00306, EC 3.2.1.21). Catalysed by beta-glucosidase: bglX (KUA50_007810), xyl3A (KUA50_014775).
* Cellodextrin => Cellobiose + D-Glucose. Cellodextrin + (n-2) H2O <=> (n-2) D-Glucose + Cellobiose (R02887, EC 3.2.1.21). Catalysed by beta-glucosidase: bglX, xyl3A.
* Maltose => D-Glucose. Maltose + H2O <=> 2 D-Glucose (R00028, EC 3.2.1.20). Catalysed by alpha-glucosidase: KUA50_011875.
* Maltose => D-Glucose + Amylose. Amylose + n D-Glucose <=> n Maltose (R05196, EC 2.4.1.25). Catalysed by 4-alpha-glucanotransferase: KUA50_009935.
* Sucrose => D-Glucose + D-Fructose. Sucrose + H2O <=> D-Fructose + D-Glucose (R00801, EC 3.2.1.20). Catalysed by alpha-glucosidase: KUA50_011875.
* beta-D-Glucoside => D-Glucose. beta-D-Glucoside + H2O <=> D-Glucose + ROH (R03527, EC 3.2.1.21). Catalysed by beta-glucosidase: bglX, xyl3A.

Modules complete in this genome
* Glycogen degradation, glycogen => glucose-6P (M00855)
